A KEGG organism pathway
Organism: Alienimonas californiensis (Prokaryotes > Bacteria > Planctomycetota > Alienimonas)
The steps and any description are KEGG's general ones. This genome's genes are matched to them by orthology.

## Reactions
* [Dihydrolipoyllysine-residue succinyltransferase] S-glutaryldihydrolipoyllysine => Glutaryl-CoA. Glutaryl-CoA + Enzyme N6-(dihydrolipoyl)lysine <=> CoA + [Dihydrolipoyllysine-residue succinyltransferase] S-glutaryldihydrolipoyllysine (R02571, EC 2.3.1.61). Catalysed by 2-oxoglutarate dehydrogenase E2 component (dihydrolipoamide succinyltransferase): sucB (CA12_13510).
* Enzyme N6-(dihydrolipoyl)lysine => Enzyme N6-(lipoyl)lysine. Enzyme N6-(dihydrolipoyl)lysine + NAD+ <=> Enzyme N6-(lipoyl)lysine + NADH + H+ (R07618, EC 1.8.1.4). Catalysed by dihydrolipoyl dehydrogenase: lpd3 (CA12_13070), lpdA (CA12_20170).
* 4-Trimethylammoniobutanal => 4-Trimethylammoniobutanoate. 4-Trimethylammoniobutanal + NAD+ + H2O <=> 4-Trimethylammoniobutanoate + NADH + H+ (R03283, EC 1.2.1.3). Catalysed by aldehyde dehydrogenase (NAD+): puuC (CA12_08790).

The pathway described above: Lysine degradation - Alienimonas californiensis
KEGG pathway acaf00310
Class: Metabolism > Amino acid metabolism
